A KEGG organism pathway
Organism: Rhodoferax koreensis (Prokaryotes > Bacteria > Betaproteobacteria > Rhodoferax)
Derived from the reference map by orthology, which does not show that the pathway is active here.

[Genes]
RD110_06770: ubiquinol-cytochrome c reductase iron-sulfur subunit [K00411; EC 7.1.1.8]
RD110_02885: arginase [K01476; EC 3.5.3.1]

Name of this pathway: Efferocytosis - Rhodoferax koreensis
KEGG pathway rhy04148
Class: Cellular Processes > Transport and catabolism
